Organism: Oropetium thomaeum
Source: OthomaeumCyc enzyme list, placed on PMN pathways by enzyme name (computationally predicted pathway/genome database)

Reactions in order:
1. prenyl diphosphate + an adenosine37 in tRNA => N6-(3-methylbut-2-en-1-yl)-adenosine37 in tRNA + diphosphate (EC 2.5.1.75)
   enzyme: tRNA dimethylallyltransferase, encoded by Oropetium_20150105_10053, Oropetium_20150105_16461
2. N6-(3-methylbut-2-en-1-yl)-adenosine37 in tRNA + dioxygen + a reduced two electron carrier => cis-hydroxy-prenyl-tRNA + H2O + an oxidized electron carrier
   no enzyme is linked to this step in the database
3. cis-hydroxy-prenyl-tRNA => cis-zeatin riboside monophosphate
   no enzyme is linked to this step in the database
4. cis-zeatin riboside monophosphate + H2O => cis-zeatin riboside + phosphate
   no enzyme is linked to this step in the database
5. cis-zeatin riboside + H2O => D-ribofuranose + cis-zeatin
   no enzyme is linked to this step in the database

Genes (2): Oropetium_20150105_10053, Oropetium_20150105_16461

This is the pathway cis-zeatin biosynthesis

Identifier: PWY-2781
Synonyms: cis-cytokinins biosynthesis; tRNA-dependent cytokinin biosynthesis
Pathway class: Cytokinin Biosynthesis
Linked pathways: cis-zeatin -> cytokinin-O-glucosides biosynthesis; prenyl diphosphate -> mevalonate pathway I
Evidence in the reference record: experimental
References: PMID 14726522, 11999372

Summary (from the reference record of this pathway):
General Information: cytokinins have profound physiological roles in plants, e.g. promotion of cell division, release of lateral buds from apical dominance, and delay of senescence. The biological activity of cytokinins have long been studied. However, the uncertainty persists as to how different classes of cytokinins play different roles in plant development. The main form of cytokinin in plant cytoplasmic prenylated-tRNAs is cis-zeatin. Although cis-zeatins can sometimes be found in plants in the tRNA-free form [PMID 12228609], and even be the predominant form of cytokinins in the species Cicer arietinum [PMID 9701607], the physiological relevance of cis-hydroxylated cytokinins remains unclear. Indeed, in plants, it has been shown that cis-cytokinins have only low activity. The most biologically-relevant cytokinins have a trans-hydroxylated N6 side-chain. With the uncovered existence of a zeatin cis-trans isomerase [PMID 12231873] came the postulate that cis-type cytokinins could contribute to the synthesis of trans-type cytokinins. This possibility is however thought to be improbable [PMID 14726522]. In Arabidopsis thaliana the trans-type cytokinins are synthesized in plastids from DMAPP precursors originating from the plastidic methylerythritol (MEP) pathway (see trans-zeatin biosynthesis), conversely the cis-type cytokinins are synthesized through prenylation of tRNA molecules in the cytosol using DMAPP precursors originating from the cytosolic mevalonate (MVA) pathway. Key Notes on the Enzymes: so far only one enzyme has been characterized for the tRNA-dependent cytokinin biosynthesis in Arabidopsis. The tRNA isopentenyltransferase activity of the enzyme encoded by IPT2 was demonstrated by heterologous expression of the gene in yeast [PMID 11999372]. To date no enzyme able to catalyze the stereo-specific hydroxylation of the isoprene side chain has been found and it is not known whether this hydroxylation step occurs after pentenylation of the tRNA adenine using DMAPP as a substrate or whether an hydroxylated analogue of DMAPP could give cis-zeatin-tRNA directly [PMID 11999372].
